A KEGG organism pathway
Organism: Methanococcoides orientis (Prokaryotes > Archaea > Methanobacteriota > Methanococcoides)
Projected from a reference pathway through KEGG orthologs, so not all of it need apply to this organism.

## Reactions
UDP-glucose <=> UDP-glucuronate. UDP-glucose + H2O + 2 NAD+ <=> UDP-glucuronate + 2 NADH + 2 H+ (R00286, EC 1.1.1.22). Catalysed by UDPglucose 6-dehydrogenase: J7W08_10320.
D-Glucose 1-phosphate => UDP-glucose. UTP + D-Glucose 1-phosphate <=> Diphosphate + UDP-glucose (R00289, EC 2.7.7.9). Catalysed by UTP--glucose-1-phosphate uridylyltransferase: galU (J7W08_09415).
D-Ribulose 1-phosphate <=> Glycerone phosphate + Glycolaldehyde (R12696, EC 4.1.2.17). Catalysed by L-fuculose-phosphate aldolase: J7W08_12060.

This pathway is Pentose and glucuronate interconversions - Methanococcoides orientis.
KEGG pathway melo00040
Class: Metabolism > Carbohydrate metabolism
